Pathway: One carbon pool by folate - Dictyoglomus turgidum
KEGG pathway dtu00670
Organism: Dictyoglomus turgidum (Prokaryotes > Bacteria > Dictyoglomota > Dictyoglomus)
Projected from a reference pathway through KEGG orthologs, so not all of it need apply to this organism.
Only part of this genome's gene assignments is listed here.
Class: Metabolism > Metabolism of cofactors and vitamins

## C1-unit interconversion, prokaryotes (module M00140, complete in this genome)
Step 1: Tetrahydrofolate <=> 5,10-Methylenetetrahydrofolate. 5,10-Methylenetetrahydrofolate + Glycine + H2O <=> Tetrahydrofolate + L-Serine (R00945, EC 2.1.2.1). Catalysed by glycine hydroxymethyltransferase: Dtur_0810.
Step 2: 5,10-Methylenetetrahydrofolate <=> 5,10-Methenyltetrahydrofolate. 5,10-Methylenetetrahydrofolate + NADP+ <=> 5,10-Methenyltetrahydrofolate + NADPH (R01220, EC 1.5.1.5). Catalysed by methylenetetrahydrofolate dehydrogenase (NADP+) / methenyltetrahydrofolate cyclohydrolase: Dtur_1636.
Step 3: 5,10-Methenyltetrahydrofolate <=> 10-Formyltetrahydrofolate. 5,10-Methenyltetrahydrofolate + H2O <=> 10-Formyltetrahydrofolate + H+ (R01655, EC 3.5.4.9). Catalysed by methylenetetrahydrofolate dehydrogenase (NADP+) / methenyltetrahydrofolate cyclohydrolase: Dtur_1636; methenyltetrahydrofolate cyclohydrolase: Dtur_0698.
Step 4: 10-Formyltetrahydrofolate <=> Tetrahydrofolate. Tetrahydrofolate + Formate + ATP <=> ADP + Orthophosphate + 10-Formyltetrahydrofolate (R00943, EC 6.3.4.3). Catalysed by formate--tetrahydrofolate ligase: Dtur_1637.

## Methionine degradation (module M00035, partly present)
Step 1: L-Methionine => S-Adenosyl-L-methionine. Orthophosphate + Diphosphate + S-Adenosyl-L-methionine <=> ATP + L-Methionine + H2O (R00177, EC 2.5.1.6). Catalysed by S-adenosylmethionine synthetase: Dtur_0921.
Step 2: S-Adenosyl-L-methionine => S-Adenosyl-L-homocysteine. Reaction R04858.
Step 3: S-Adenosyl-L-homocysteine => L-Homocysteine. S-Adenosyl-L-homocysteine + H2O <=> Adenosine + L-Homocysteine (R00192, EC 3.13.2.1). Catalysed by adenosylhomocysteinase: Dtur_0905.
Step 4: L-Serine + L-Homocysteine => L-Cystathionine. Reaction R01290.

## Further reactions
- 5-Methyltetrahydrofolate <=> Tetrahydrofolate. 5-Methyltetrahydrofolate + L-Homocysteine <=> Tetrahydrofolate + L-Methionine (R00946, EC 2.1.1.13). Catalysed by 5-methyltetrahydrofolate--homocysteine methyltransferase: Dtur_0073.
- Tetrahydrofolate <=> 5,10-Methylenetetrahydrofolate. [Protein]-S8-aminomethyldihydrolipoyllysine + Tetrahydrofolate <=> Dihydrolipoylprotein + 5,10-Methylenetetrahydrofolate + Ammonia (R04125, EC 2.1.2.10). Catalysed by glycine cleavage system T protein (aminomethyltransferase): Dtur_1515.
- 5,10-Methylenetetrahydrofolate <=> Tetrahydrofolate. 5,10-Methylenetetrahydrofolate + dUMP + NADPH + H+ <=> Tetrahydrofolate + dTMP + NADP+ (R06613, EC 2.1.1.148). Catalysed by thymidylate synthase (FAD): Dtur_0802.
- 5,10-Methylenetetrahydrofolate => 5-Methyltetrahydrofolate. 5-Methyltetrahydrofolate + NAD+ <=> 5,10-Methylenetetrahydrofolate + NADH + H+ (R07168, EC 1.5.1.54). Catalysed by methylenetetrahydrofolate reductase (NADH): Dtur_1634.
- 5,10-Methenyltetrahydrofolate => Folinic acid. Folinic acid <=> 5,10-Methenyltetrahydrofolate + H2O (R02300, EC 2.1.2.10). Catalysed by glycine cleavage system T protein (aminomethyltransferase): Dtur_1515.
- Folinic acid => 5,10-Methenyltetrahydrofolate. ATP + Folinic acid + H+ <=> ADP + Orthophosphate + 5,10-Methenyltetrahydrofolate (R02301, EC 6.3.3.2). Catalysed by 5-formyltetrahydrofolate cyclo-ligase: Dtur_1222.
- 5,10-Methenyltetrahydrofolate => Tetrahydrofolate. 5'-Phosphoribosylglycinamide + 5,10-Methenyltetrahydrofolate + H2O <=> 5'-Phosphoribosyl-N-formylglycinamide + Tetrahydrofolate (R04326, EC 2.1.2.2). Catalysed by phosphoribosylglycinamide formyltransferase 1: Dtur_1417.
- 10-Formyltetrahydrofolate <=> Tetrahydrofolate. 10-Formyltetrahydrofolate + 5'-Phosphoribosylglycinamide <=> Tetrahydrofolate + 5'-Phosphoribosyl-N-formylglycinamide (R04325, EC 2.1.2.2). Catalysed by phosphoribosylglycinamide formyltransferase 1: Dtur_1417.
- 10-Formyltetrahydrofolate <=> Tetrahydrofolate. 10-Formyltetrahydrofolate + 1-(5'-Phosphoribosyl)-5-amino-4-imidazolecarboxamide <=> Tetrahydrofolate + 1-(5'-Phosphoribosyl)-5-formamido-4-imidazolecarboxamide (R04560, EC 2.1.2.3). Catalysed by phosphoribosylaminoimidazolecarboxamide formyltransferase / IMP cyclohydrolase: Dtur_0847.

## Other genes on the map
- Dtur_1517: glycine cleavage system P protein (glycine dehydrogenase) subunit 1 [K00282; EC 1.4.4.2]
- Dtur_1518: glycine cleavage system P protein (glycine dehydrogenase) subunit 2 [K00283; EC 1.4.4.2]
- Dtur_0515: dihydrolipoamide dehydrogenase [K00382; EC 1.8.1.4]
- Dtur_1516: glycine cleavage system H protein [K02437]

## Modules complete in this genome
- C1-unit interconversion, prokaryotes (M00140)
- Glycine cleavage system (M00621)
